Pathway: Glycerophospholipid metabolism - Methanocella arvoryzae
KEGG pathway rci00564
Organism: Methanocella arvoryzae (Prokaryotes > Archaea > Methanobacteriota > Methanocella)
Genes are placed on KEGG's reference pathway by orthology. The organism may not use every step.
Class: Metabolism > Lipid metabolism

## Reactions
* sn-Glycero-3-phosphocholine => sn-Glycerol 3-phosphate + Choline. sn-Glycero-3-phosphocholine + H2O <=> Choline + sn-Glycerol 3-phosphate (R01030, EC 3.1.4.46). Catalysed by glycerophosphoryl diester phosphodiesterase: glpQ (RCIX2417).
* Glycerone phosphate => sn-Glycerol 1-phosphate. sn-Glycerol 1-phosphate + NAD+ <=> Glycerone phosphate + NADH + H+ (R05679, EC 1.1.1.261). Catalysed by glycerol-1-phosphate dehydrogenase [NAD(P)+]: gldA (RCIX1388).
* sn-Glycerol 1-phosphate => 3-(O-Geranylgeranyl)-sn-glycerol 1-phosphate. Geranylgeranyl diphosphate + sn-Glycerol 1-phosphate <=> Diphosphate + 3-(O-Geranylgeranyl)-sn-glycerol 1-phosphate (R04158, EC 2.5.1.41). Catalysed by phosphoglycerol geranylgeranyltransferase: RCIX581, RCIX582.
* 3-(O-Geranylgeranyl)-sn-glycerol 1-phosphate => 2,3-Bis-(O-geranylgeranyl)-sn-glycerol 1-phosphate. Geranylgeranyl diphosphate + 3-(O-Geranylgeranyl)-sn-glycerol 1-phosphate <=> Diphosphate + 2,3-Bis-(O-geranylgeranyl)-sn-glycerol 1-phosphate (R04520, EC 2.5.1.42). Catalysed by geranylgeranylglycerol-phosphate geranylgeranyltransferase: ubiA-1 (LRC477), ubiA-2 (RCIX579), RCIX497.
* 2,3-Bis-(O-geranylgeranyl)-sn-glycerol 1-phosphate => CDP-2,3-bis-(O-geranylgeranyl)-sn-glycerol. CTP + 2,3-Bis-(O-geranylgeranyl)-sn-glycerol 1-phosphate <=> Diphosphate + CDP-2,3-bis-(O-geranylgeranyl)-sn-glycerol (R08966, EC 2.7.7.67). Catalysed by CDP-2,3-bis-(O-geranylgeranyl)-sn-glycerol synthase: RCIX520.
* 2,3-Bis-(O-geranylgeranyl)-sn-glycerol 1-phosphate => 2,3-Bis-(O-phytanyl)-sn-glycerol 1-phosphate. 2,3-Bis-(O-phytanyl)-sn-glycerol 1-phosphate + 8 NAD+ <=> 2,3-Bis-(O-geranylgeranyl)-sn-glycerol 1-phosphate + 8 NADH + 8 H+ (R10325, EC 1.3.1.101). Catalysed by digeranylgeranylglycerophospholipid reductase: bchP (RCIX2051), RCIX2708.
* 2,3-Bis-(O-geranylgeranyl)-sn-glycerol 1-phosphate => 2,3-Bis-(O-phytanyl)-sn-glycerol 1-phosphate. 2,3-Bis-(O-phytanyl)-sn-glycerol 1-phosphate + 8 NADP+ <=> 2,3-Bis-(O-geranylgeranyl)-sn-glycerol 1-phosphate + 8 NADPH + 8 H+ (R10326, EC 1.3.1.101). Catalysed by digeranylgeranylglycerophospholipid reductase: bchP, RCIX2708.
* 2,3-Bis-(O-geranylgeranyl)-sn-glycerol 1-phosphate => 2,3-Bis-(O-phytanyl)-sn-glycerol 1-phosphate. 2,3-Bis-(O-phytanyl)-sn-glycerol 1-phosphate + Acceptor <=> 2,3-Bis-(O-geranylgeranyl)-sn-glycerol 1-phosphate + Reduced acceptor (R10331, EC 1.3.7.11). Catalysed by digeranylgeranylglycerophospholipid reductase: bchP, RCIX2708.
* Glycerone phosphate => sn-Glycerol 1-phosphate. sn-Glycerol 1-phosphate + NADP+ <=> Glycerone phosphate + NADPH + H+ (R05680, EC 1.1.1.261). Catalysed by glycerol-1-phosphate dehydrogenase [NAD(P)+]: gldA.
* sn-Glycerol 3-phosphate <=> Glycerone phosphate. sn-Glycerol 3-phosphate + FAD <=> Glycerone phosphate + FADH2 (R00848, EC 1.1.5.3). Catalysed by glycerol-3-phosphate dehydrogenase: LRC43; glycerol-3-phosphate dehydrogenase subunit B: LRC217.
* sn-Glycero-3-phosphoethanolamine => Ethanolamine + sn-Glycerol 3-phosphate. sn-Glycero-3-phosphoethanolamine + H2O <=> Ethanolamine + sn-Glycerol 3-phosphate (R01470, EC 3.1.4.46). Catalysed by glycerophosphoryl diester phosphodiesterase: glpQ.
* CDP-diacylglycerol => Phosphatidylglycerophosphate. CDP-diacylglycerol + sn-Glycerol 3-phosphate <=> CMP + Phosphatidylglycerophosphate (R01801, EC 2.7.8.5). Catalysed by CDP-diacylglycerol---glycerol-3-phosphate 3-phosphatidyltransferase: RCIX1904.
